Molybdopterin biosynthesis in Paenibacillus contaminans

Class: Cofactor biosynthesis. Proteins placed by automatic annotation (unreviewed entries).

Member: molybdopterin molybdotransferase (EC 2.10.1.1). Genes: DQG23_32715 (A0A329M3U9), DQG23_07380 (A0A329MQU9)
  adenylyl-molybdopterin + molybdate = Mo-molybdopterin + AMP + H(+) [RHEA:35047]
Member: GTP 3',8-cyclase (EC 4.1.99.22). Genes: moaA (DQG23_22045, A0A329MHH6)
  GTP + AH2 + S-adenosyl-L-methionine = (8S)-3',8-cyclo-7,8-dihydroguanosine 5'-triphosphate + 5'-deoxyadenosine + L-methionine + A + H(+) [RHEA:49576]
Member: cyclic pyranopterin monophosphate synthase (EC 4.6.1.17). Genes: moaC (DQG23_32725, A0A329M3W0)
  (8S)-3',8-cyclo-7,8-dihydroguanosine 5'-triphosphate = cyclic pyranopterin phosphate + diphosphate [RHEA:49580]
Other members. Genes: DQG23_32720 (A0A329MA19)
